EMBL GEMs Opitutus terrae PB90 1: Purine and Pyrimidine Biosynthesis
Organism: Opitutus terrae PB90 1
25 reactions and 23 genes.
The model file names no subsystems; reactions are grouped by the subsystem or pathway that their identifiers have in BiGG, VMH, KEGG or MetaCyc, so a group may be only a fragment of its pathway.

- L-Aspartate + GTP + IMP -> N6-(1,2-Dicarboxyethyl)-AMP + GDP + 2 H+ + Phosphate in the cytosol. Adenylosuccinate synthase (EC 6.3.4.4), encoded by WP_012375620.1.
- N6-(1,2-Dicarboxyethyl)-AMP <-> AMP + Fumarate in the cytosol. Adenylsuccinate lyase (EC 4.3.2.2), encoded by WP_012374225.1.
- (S)-2-[5-Amino-1-(5-phospho-D-ribosyl)imidazole-4-carboxamido]succinate <-> 5-Amino-1-(5-Phospho-D-ribosyl)imidazole-4-carboxamide + Fumarate in the cytosol. Adenylosuccinate lyase (EC 4.3.2.2), encoded by WP_012374225.1.
- 10-Formyltetrahydrofolate + 5-Amino-1-(5-Phospho-D-ribosyl)imidazole-4-carboxamide <-> 5-Formamido-1-(5-phospho-D-ribosyl)imidazole-4-carboxamide + 5,6,7,8-Tetrahydrofolate in the cytosol. Phosphoribosylaminoimidazolecarboxamide formyltransferase (EC 2.1.2.3), encoded by WP_012375991.1.
- H2O + IMP <-> 5-Formamido-1-(5-phospho-D-ribosyl)imidazole-4-carboxamide in the cytosol. IMP cyclohydrolase (EC 3.5.4.10), encoded by WP_012375991.1.
- 10-Formyltetrahydrofolate + N1-(5-Phospho-D-ribosyl)glycinamide <-> N2-Formyl-N1-(5-phospho-D-ribosyl)glycinamide + H+ + 5,6,7,8-Tetrahydrofolate in the cytosol. Phosphoribosylglycinamide formyltransferase (EC 2.1.2.2), encoded by WP_012374494.1.
- ATP + N2-Formyl-N1-(5-phospho-D-ribosyl)glycinamide + L-Glutamine + H2O -> ADP + 2-(Formamido)-N1-(5-phospho-D-ribosyl)acetamidine + L-Glutamate + H+ + Phosphate in the cytosol. Phosphoribosylformylglycinamidine synthase (EC 6.3.5.3), encoded by WP_012376515.1 or WP_012377367.1.
- ATP + 2-(Formamido)-N1-(5-phospho-D-ribosyl)acetamidine -> ADP + 5-amino-1-(5-phospho-D-ribosyl)imidazole + 2 H+ + Phosphate in the cytosol. Phosphoribosylaminoimidazole synthase (EC 6.3.3.1), encoded by WP_012376513.1.
- 5-amino-1-(5-phospho-D-ribosyl)imidazole + ATP + Bicarbonate -> 5-phosphoribosyl-5-carboxyaminoimidazole + ADP + H+ + Phosphate in the cytosol. Phosphoribosylaminoimidazole carboxylase (EC 6.3.4.18), no gene assigned.
- 5-amino-1-(5-phospho-D-ribosyl)imidazole-4-carboxylate <-> 5-phosphoribosyl-5-carboxyaminoimidazole in the cytosol. Phosphoribosylaminoimidazole carboxylase (mutase rxn) (EC 5.4.99.18), encoded by WP_012373538.1.
- L-Aspartate + Carbamoyl phosphate -> N-Carbamoyl-L-aspartate + H+ + Phosphate in the cytosol. Aspartate carbamoyltransferase (EC 2.1.3.2), encoded by WP_012375329.1.
- (S)-Dihydroorotate + H2O <-> N-Carbamoyl-L-aspartate + H+ in the cytosol. Dihydroorotase (EC 3.5.2.3), encoded by WP_012375328.1.
- ATP + L-Glutamine + H2O + UTP -> ADP + CTP + L-Glutamate + 2 H+ + Phosphate in the cytosol. CTP synthase (glutamine) (EC 6.3.4.2), encoded by WP_012372881.1.
- (S)-Dihydroorotate + Ubiquinone-8 -> Orotate + Ubiquinol-8 in the cytosol. Dihydoorotic acid dehydrogenase (quinone8), encoded by WP_012375307.1.
- Orotidine 5'-phosphate + Diphosphate <-> Orotate + 5-Phospho-alpha-D-ribose 1-diphosphate in the cytosol. Orotate phosphoribosyltransferase (EC 2.4.2.10), encoded by WP_012375158.1.
- L-Glutamine + H2O + 5-Phospho-alpha-D-ribose 1-diphosphate -> L-Glutamate + Diphosphate + 5-Phospho-beta-D-ribosylamine in the cytosol. Glutamine phosphoribosyldiphosphate amidotransferase (EC 2.4.2.14), encoded by WP_012374927.1 or WP_012376514.1.
- ATP + Glycine + 5-Phospho-beta-D-ribosylamine <-> ADP + N1-(5-Phospho-D-ribosyl)glycinamide + H+ + Phosphate in the cytosol. Phosphoribosylglycinamide synthase (EC 6.3.4.13), encoded by WP_012376826.1.
- (S)-Dihydroorotate + Menaquinone 8 -> Menaquinol 8 + Orotate in the cytosol. Dihydroorotic acid (menaquinone-8), encoded by WP_012375307.1.
- (S)-Dihydroorotate + O2 -> Hydrogen peroxide + Orotate in the cytosol. Dihydoorotic acid dehydrogenase  irreversible (EC 1.3.99.11), encoded by WP_012375307.1.
- H2O + IMP + NAD+ -> H+ + NADH + Xanthosine 5'-phosphate in the cytosol. IMP dehydrogenase (EC 1.1.1.205), encoded by WP_012372843.1 or WP_012375621.1.
- ATP + Ammonium + Xanthosine 5'-phosphate -> AMP + GMP + 2 H+ + Diphosphate in the cytosol. GMP synthase (EC 6.3.5.2), encoded by WP_012373021.1 or WP_012374077.1.
- DATP + GMP <-> DADP + GDP in the cytosol. Guanylate kinase  GMPdATP (EC 2.7.4.8), encoded by WP_012373619.1.
- ATP + L-Glutamine + H2O + Xanthosine 5'-phosphate -> AMP + L-Glutamate + GMP + 2 H+ + Diphosphate in the cytosol. GMP synthase (EC 6.3.5.2), encoded by WP_012373021.1 or WP_012374077.1.
- H+ + Orotidine 5'-phosphate -> CO2 + UMP in the cytosol. Orotidine-5'-phosphate decarboxylase (EC 4.1.1.23), encoded by WP_012375258.1.
- 5-amino-1-(5-phospho-D-ribosyl)imidazole-4-carboxylate + L-Aspartate + ATP -> (S)-2-[5-Amino-1-(5-phospho-D-ribosyl)imidazole-4-carboxamido]succinate + ADP + H+ + Phosphate in the cytosol. Phosphoribosylaminoimidazolesuccinocarboxamide synthase (EC 6.3.2.6), encoded by WP_012374000.1.

Genes: WP_012374225.1, WP_012375620.1, WP_012375991.1, WP_012373538.1, WP_012375329.1, WP_012372881.1, WP_012375307.1, WP_012375328.1, WP_012374494.1, WP_012373619.1, WP_012374927.1, WP_012376514.1, WP_012373021.1, WP_012374077.1, WP_012372843.1, WP_012375621.1, WP_012375258.1, WP_012375158.1, WP_012376826.1, WP_012376513.1, WP_012374000.1, WP_012376515.1, WP_012377367.1